Pentose and glucuronate interconversions - Flagellimonas maritima
KEGG pathway spon00040
Organism: Flagellimonas maritima (Prokaryotes > Bacteria > Bacteroidota > Flagellimonas)
Projected from a reference pathway through KEGG orthologs, so not all of it need apply to this organism.
Class: Metabolism > Carbohydrate metabolism

Reactions:
  UDP-glucose <=> UDP-glucuronate. UDP-glucose + H2O + 2 NAD+ <=> UDP-glucuronate + 2 NADH + 2 H+ (R00286, EC 1.1.1.22). Catalysed by UDPglucose 6-dehydrogenase: ugdH (HME9304_02839).
  beta-D-Glucuronoside => D-Glucuronate. H2O + beta-D-Glucuronoside <=> D-Glucuronate + Alcohol (R01478, EC 3.2.1.31). Catalysed by beta-glucuronidase: HME9304_00653.
  D-Xylulose <=> D-Xylulose 5-phosphate. ATP + D-Xylulose <=> ADP + D-Xylulose 5-phosphate (R01639, EC 2.7.1.17). Catalysed by xylulokinase: xylB (HME9304_00649).
  D-Glucuronate <=> D-Fructuronate (R01482, EC 5.3.1.12). Catalysed by glucuronate isomerase: uxaC (HME9304_00673).
  D-Mannonate <=> 2-Dehydro-3-deoxy-D-gluconate. D-Mannonate <=> 2-Dehydro-3-deoxy-D-gluconate + H2O (R05606, EC 4.2.1.8). Catalysed by mannonate dehydratase: uxuA (HME9304_00674).
  D-Galacturonate <=> D-Tagaturonate (R01983, EC 5.3.1.12). Catalysed by glucuronate isomerase: uxaC.
  L-Xylulose <=> L-Lyxose (R01906, EC 5.3.1.-). Catalysed by L-rhamnose isomerase / sugar isomerase: rhaA (HME9304_00210), HME9304_00701.
  2,5-Dioxopentanoate => 2-Oxoglutarate. 2,5-Dioxopentanoate + NADP+ + H2O <=> 2-Oxoglutarate + NADPH + H+ (R00264, EC 1.2.1.26). Catalysed by 2,5-dioxopentanoate dehydrogenase: HME9304_02322.
  D-Xylose <=> D-Xylulose (R01432, EC 5.3.1.5). Catalysed by xylose isomerase: xylA (HME9304_00648).
  4-Deoxy-L-threo-hex-4-enopyranuronate <=> 5-Dehydro-4-deoxy-D-glucuronate (R13196, EC 4.2.99.25). Catalysed by unsaturated pyranuronate lyase: HME9304_00827.
  D-Ribulose 5-phosphate <=> D-Xylulose 5-phosphate (R01529, EC 5.1.3.1). Catalysed by ribulose-phosphate 3-epimerase: HME9304_02327.
  L-Arabinose <=> L-Ribulose (R01761, EC 5.3.1.4). Catalysed by L-arabinose isomerase: araA (HME9304_00690).
